A KEGG organism pathway
Organism: Pseudodesulfovibrio profundus (Prokaryotes > Bacteria > Thermodesulfobacteriota > Pseudodesulfovibrio)
Derived from the reference map by orthology, which does not show that the pathway is active here.

## Genes
  rpoA (DPRO_3989): RNA polymerase, alpha subunit [K03040; EC 2.7.7.6]
  rpoB (DPRO_3957): RNA polymerase, beta subunit [K03043; EC 2.7.7.6]
  rpoC (DPRO_3958): RNA polymerase, beta prime subunit [K03046; EC 2.7.7.6]
  rpoZ (DPRO_0214): DNA-directed RNA polymerase subunit omega [K03060; EC 2.7.7.6]

This pathway is RNA polymerase - Pseudodesulfovibrio profundus.
KEGG pathway pprf03020
Class: Genetic Information Processing > Transcription
